MapMan bin: Cell cycle organisation > cytokinesis > cell-plate formation > SNARE cell-plate vesicle fusion complex > Qa-SNARE component KNOLLE
Species: Beta vulgaris
Database: MapMan bin assignment (PLAZA 5.0)
Identifier: 13.4.2.3.1
Parent bin: Cell cycle organisation > cytokinesis > cell-plate formation > SNARE cell-plate vesicle fusion complex

Genes assigned to this bin (1):
- EL10Ac3g05204
